# Sulfur relay system - Paenibacillus albus
KEGG pathway palb04122
Organism: Paenibacillus albus (Prokaryotes > Bacteria > Bacilli > Paenibacillus)
Projected from a reference pathway through KEGG orthologs, so not all of it need apply to this organism.
Class: Genetic Information Processing > Folding, sorting and degradation

[Interactions and regulation (reference wiring, genes placed by orthology)]
EJC50_13140 [iscS]/EJC50_23085 [iscS] activates EJC50_04295 [TST].
EJC50_13140 [iscS]/EJC50_23085 [iscS] activates EJC50_00815 [tusA].
EJC50_11485 [moaX] binds EJC50_02610 [moeB]/EJC50_16720 [moeB].
EJC50_11485 [moaX] activates EJC50_11485 [moaX].
EJC50_13140 [iscS]/EJC50_23085 [iscS] activates EJC50_02610 [moeB]/EJC50_16720 [moeB].
EJC50_13140 [iscS]/EJC50_23085 [iscS] activates thiI.

[Genes]
EJC50_13140: cysteine desulfurase [K04487; EC 2.8.1.7]
EJC50_23085: cysteine desulfurase [K04487; EC 2.8.1.7]
EJC50_04295: sulfurtransferase [K01011; EC 2.8.1.1, 2.8.1.2]
EJC50_00815: sulfurtransferase TusA family protein [K04085; EC 2.8.1.-]
mnmA (EJC50_23095): tRNA 2-thiouridine(34) synthase MnmA [K00566; EC 2.8.1.13]
moaA (EJC50_11490): GTP 3',8-cyclase MoaA [K03639; EC 4.1.99.22]
EJC50_11485: molybdopterin converting factor [K21142; EC 2.8.1.12]
EJC50_02610: thiazole biosynthesis adenylyltransferase ThiF [K21029; EC 2.7.7.80]
EJC50_16720: thiazole biosynthesis adenylyltransferase ThiF [K21029; EC 2.7.7.80]
moaC (EJC50_29670): cyclic pyranopterin monophosphate synthase MoaC [K03637; EC 4.6.1.17]
EJC50_29665: MogA/MoaB family molybdenum cofactor biosynthesis protein [K03831; EC 2.7.7.75]
thiI (EJC50_13145): tRNA 4-thiouridine(8) synthase ThiI [K03151; EC 2.8.1.4]
thiS (EJC50_16730): sulfur carrier protein ThiS [K03154]
